Caprolactam degradation - Sciurus vulgaris (Eurasian red squirrel)
KEGG pathway svul00930
Organism: Sciurus vulgaris (Eurasian red squirrel)
Projected from a reference pathway through KEGG orthologs, so not all of it need apply to this organism.
Only part of this genome's gene assignments is listed here.
Class: Metabolism > Xenobiotics biodegradation and metabolism

Reactions
  epsilon-Caprolactone => 6-Hydroxyhexanoic acid. epsilon-Caprolactone + H2O <=> 6-Hydroxyhexanoic acid (R03751, EC 3.1.1.17). Catalysed by gluconolactonase: RGN (306650994).
  6-Hydroxyhexanoic acid => Adipate semialdehyde. 6-Hydroxyhexanoic acid + NADP+ <=> Adipate semialdehyde + NADPH + H+ (R05231, EC 1.1.1.2). Catalysed by alcohol dehydrogenase (NADP+): AKR1A1 (306647271).
  5-Carboxy-2-pentenoyl-CoA => (3S)-3-Hydroxyadipyl-CoA. 5-Carboxy-2-pentenoyl-CoA + H2O <=> (3S)-3-Hydroxyadipyl-CoA (R06942, EC 4.2.1.17). Catalysed by enoyl-CoA hydratase: ECHS1 (306659718); enoyl-CoA hydratase / 3-hydroxyacyl-CoA dehydrogenase / 3,2-trans-enoyl-CoA isomerase: EHHADH (306637803); enoyl-CoA hydratase / long-chain 3-hydroxyacyl-CoA dehydrogenase: HADHA (306643860).
  (3S)-3-Hydroxyadipyl-CoA => 3-Oxoadipyl-CoA. (3S)-3-Hydroxyadipyl-CoA + NAD+ <=> 3-Oxoadipyl-CoA + NADH + H+ (R06941, EC 1.1.1.35). Catalysed by enoyl-CoA hydratase / 3-hydroxyacyl-CoA dehydrogenase / 3,2-trans-enoyl-CoA isomerase: EHHADH.
